A KEGG organism pathway
Organism: Pectobacterium quasiaquaticum (Prokaryotes > Bacteria > Enterobacteria > Pectobacterium)
Derived from the reference map by orthology, which does not show that the pathway is active here.

## Reaction sequence 1
1. Sulfate <=> Adenylyl sulfate. ATP + Sulfate <=> Diphosphate + Adenylyl sulfate (R00529, EC 2.7.7.4). Catalysed by sulfate adenylyltransferase subunit 1: cysN (IG609_004005); sulfate adenylyltransferase subunit 2: cysD (IG609_004000).
2. Adenylyl sulfate => 3'-Phosphoadenylyl sulfate. ATP + Adenylyl sulfate <=> ADP + 3'-Phosphoadenylyl sulfate (R00509, EC 2.7.1.25). Catalysed by adenylylsulfate kinase: cysC (IG609_004010).
3. 3'-Phosphoadenylyl sulfate => Sulfite. Thioredoxin + 3'-Phosphoadenylyl sulfate <=> Thioredoxin disulfide + Sulfite + Adenosine 3',5'-bisphosphate (R02021, EC 1.8.4.8). Catalysed by phosphoadenosine phosphosulfate reductase: IG609_003990.
4. Sulfite <=> Hydrogen sulfide. Hydrogen sulfide + 3 NADP+ + 3 H2O <=> Sulfite + 3 NADPH + 3 H+ (R00858, EC 1.8.1.2). Catalysed by sulfite reductase (NADPH) flavoprotein alpha-component: cysJ (IG609_003980); sulfite reductase (NADPH) hemoprotein beta-component: cysI (IG609_003985).

## Reaction sequence 2
1. L-Serine => O-Acetyl-L-serine. L-Serine + Acetyl-CoA <=> O-Acetyl-L-serine + CoA (R00586, EC 2.3.1.30). Catalysed by serine O-acetyltransferase: cysE (IG609_019290).
2. O-Acetyl-L-serine + Hydrogen sulfide => L-Cysteine. O-Acetyl-L-serine + Hydrogen sulfide <=> L-Cysteine + Acetate (R00897, EC 2.5.1.47). Catalysed by cysteine synthase: IG609_014815, cysK (IG609_016080).

## Further reactions
3'-Phosphoadenylyl sulfate => Adenylyl sulfate. 3'-Phosphoadenylyl sulfate + H2O <=> Adenylyl sulfate + Orthophosphate (R00508, EC 3.1.3.7). Catalysed by 3'(2'), 5'-bisphosphate nucleotidase: cysQ (IG609_003745).
O-Succinyl-L-homoserine + Hydrogen sulfide => Succinate + L-Homocysteine. O-Succinyl-L-homoserine + Hydrogen sulfide <=> L-Homocysteine + Succinate (R01288, EC 2.5.1.48). Catalysed by cystathionine gamma-synthase: metB (IG609_000760).
Thiosulfate => Sulfite. Thiosulfate + Cyanide ion <=> Sulfite + Thiocyanate (R01931, EC 2.8.1.1). Catalysed by thiosulfate/3-mercaptopyruvate sulfurtransferase: sseA (IG609_005605); thiosulfate sulfurtransferase: glpE (IG609_018675).
L-Homoserine => O-Succinyl-L-homoserine. Succinyl-CoA + L-Homoserine <=> CoA + O-Succinyl-L-homoserine (R01777, EC 2.3.1.46). Catalysed by homoserine O-acetyltransferase/O-succinyltransferase: IG609_002190; homoserine O-succinyltransferase/O-acetyltransferase: metA (IG609_017850).

## Other genes on the map
IG609_005215: sulfate ABC transporter substrate-binding protein [K23163]
cysT (IG609_005220): sulfate ABC transporter permease subunit CysT [K02046]
cysW (IG609_005225): sulfate ABC transporter permease subunit CysW [K02047]
IG609_005230: sulfate ABC transporter ATP-binding protein [K02045; EC 7.3.2.3]
IG609_000620: ABC transporter substrate-binding protein [K15553]
IG609_013130: ABC transporter substrate-binding protein [K15553]
IG609_000640: ABC transporter permease [K15554]
IG609_013135: ABC transporter permease [K15554]
IG609_000645: ABC transporter ATP-binding protein [K15555; EC 7.6.2.14]
IG609_013140: ABC transporter ATP-binding protein [K15555; EC 7.6.2.14]

The pathway described above: Sulfur metabolism - Pectobacterium quasiaquaticum
KEGG pathway pqu00920
Class: Metabolism > Energy metabolism

Sulfur is an essential element for life and the metabolism of organic sulfur compounds plays an important role in the global sulfur cycle. Sulfur occurs in various oxidation states ranging from +6 in sulfate to -2 in sulfide (H2S). Sulfate reduction can occur in both an energy consuming assimilatory pathway and an energy producing dissimilatory pathway. The assimilatory pathway, which is found in a wide range of organisms, produces reduced sulfur compounds for the biosynthesis of S-containing amino acids and does not lead to direct excretion of sulfide. In the dissimilatory pathway, which is restricted to obligatory anaerobic bacterial and archaeal lineages, sulfate (or sulfur) is the terminal electron acceptor of the respiratory chain producing large quantities of inorganic sulfide. Both pathways start from the activation of sulfate by reaction with ATP to form adenylyl sulfate (APS). In the assimilatory pathway APS is converted to 3'-phosphoadenylyl sulfate (PAPS) and then reduced to sulfite, and sulfite is further reduced to sulfide by the assimilatory sulfite reductase. In the dissimilatory pathway APS is directly reduced to sulfite, and sulfite is further reduced to sulfide by the dissimilatory sulfite reductase. The capacity for oxidation of sulfur is quite widespread among bacteria and archaea, comprising phototrophs and chemolithoautotrophs. The SOX (sulfur-oxidation) system is a well-known sulfur oxidation pathway and is found in both photosynthetic and non-photosynthetic sulfur-oxidizing bacteria. Green sulfur bacteria and purple sulfur bacteria carry out anoxygenic photosynthesis with reduced sulfur compounds such as sulfide and elemental sulfur, as well as thiosulfate (in some species with the SOX system), as the electron donor for photoautotrophic growth. In some chemolithoautotrophic sulfur oxidizers (such as Thiobacillus denitrificans), it has been suggested that dissimilatory sulfur reduction enzymes operate in the reverse direction, forming a sulfur oxidation pathway from sulfite to APS and then to sulfate.

## Modules complete in this genome
Cysteine biosynthesis, serine => cysteine (M00021)
Assimilatory sulfate reduction, sulfate => H2S (M00176)
